(R)-pantothenate biosynthesis in Marinobacter maroccanus

Class: Cofactor biosynthesis. Proteins placed by automatic annotation (unreviewed entries).

Sub-pathway: (R)-pantoate from 3-methyl-2-oxobutanoate
Step 1 of 2: 3-methyl-2-oxobutanoate hydroxymethyltransferase (EC 2.1.2.11). Genes: panB (KEHDKFFH_18845, A0A2S5Z599)
  (6R)-5,10-methylene-5,6,7,8-tetrahydrofolate + 3-methyl-2-oxobutanoate + H2O = 2-dehydropantoate + (6S)-5,6,7,8-tetrahydrofolate [RHEA:11824]
Step 2 of 2: 2-dehydropantoate 2-reductase (EC 1.1.1.169). Genes: KEHDKFFH_12860 (A0A2S5Z8Q5), KEHDKFFH_04315 (A0A2S5ZE56)
  (R)-pantoate + NADP(+) = 2-dehydropantoate + NADPH + H(+) [RHEA:16233]

Sub-pathway: (R)-pantothenate from (R)-pantoate and beta-alanine
Step 1 of 1: pantoate--beta-alanine ligase (AMP-forming) (EC 6.3.2.1). Genes: panC (KEHDKFFH_18850, A0A2S5Z5L1)
  (R)-pantoate + beta-alanine + ATP = (R)-pantothenate + AMP + diphosphate + H(+) [RHEA:10912]
